One subsystem of AGORA2 Acinetobacter lwoffii SH145, a genome-scale metabolic model of Acinetobacter lwoffii SH145, version 2.01: 30 reactions and 38 genes.

1. 1-Pyrroline-4-hydroxy-2-carboxylate aminohydrolase (decyclizing), EC 3.5.4.22
   1-Pyrroline-4-hydroxy-2-carboxylate + H2O + H+ ⇌ 2,5-Dioxopentanoate + Ammonium  (cytosol)
   Genes: WP_004279206.1 or HMPREF0017_RS10855

2. 5-Aminopentanoate:lipoate oxidoreductase (cyclizing), EC 1.4.1.12, 1.21.4.1
   5-Aminopentanoate + Lipoate ⇌ dihydrolipoate + H+ + D-proline  (cytosol)
   Genes: WP_004279649.1

3. 5-deoxyadenosine nuclosidase
   5-Deoxyadenosine + H2O → 5-deoxyribose + Adenine  (cytosol)

4. acetylglutamate kinase, EC 2.7.2.8
   N-acetyl-L-glutamate(2-) + ATP → N-acetyl-L-gamma-glutamyl phosphate(3-) + ADP  (cytosol)
   Genes: 575588.3.2592_19_1.peg

5. acetylornithine transaminase, EC 2.6.1.11
   N(2)-acetyl-L-ornithine + 2-Oxoglutarate ⇌ 2-acetamido-5-oxopentanoate + L-glutamate  (cytosol)
   Genes: 575588.3.1247_7.peg

6. glutamate 5-kinase, EC 2.7.2.11
   ATP + L-glutamate → ADP + L-Glutamate 5-phosphate  (cytosol)
   Genes: 575588.3.1228.peg

7. Glutamate-5-semialdehyde dehydrogenase, reversible, EC 1.2.1.41
   L-Glutamate 5-phosphate + H+ + NADPH ⇌ L-Glutamate 5-semialdehyde + NADP+ + phosphate  (cytosol)
   Genes: 575588.3.292.peg

8. L-Ornithine:2-oxo-acid aminotransferase
   2-Oxocarboxylate + Ornithine ⇌ L-Glutamate 5-semialdehyde + H+ + L-2-Amino acid  (cytosol)
   Genes: WP_004278945.1

9. L-ornithine:2-oxoglutarate aminotransferase
   2-Oxoglutarate + Ornithine ⇌ 3,4-Dihydro-2H-Pyrrole-2-carboxylate + L-glutamate + H2O + H+  (cytosol)
   Genes: WP_004278945.1

10. Adenosylmethionine Decarboxylase, EC 4.1.1.50
   S-Adenosyl-L-methionine + H+ → S-Adenosylmethioninamine + CO2  (cytosol)

11. Arginine deiminase, EC 3.5.3.6
   L-arginine + H2O → L-citrulline + Ammonium  (cytosol)

12. Arginine racemase
   L-arginine ⇌ D-arginine  (cytosol)
   Genes: HMPREF0017_RS01695 or HMPREF0017_RS13505

13. Carbamate kinase, EC 2.7.2.2
   ATP + CO2 + Ammonium ⇌ ADP + Carbamoyl phosphate + 2 H+  (cytosol)

14. N-acetylornithine carbamoyltransferase, EC 2.1.3.9
   N(2)-acetyl-L-ornithine + Carbamoyl phosphate → N-Acetyl-L-citrulline + phosphate  (cytosol)
   Genes: HMPREF0017_RS07145 or WP_004279970.1

15. Creatinine iminohydrolase
   creatinine + H2O + H+ ⇌ N-Methylhydantoin + Ammonium  (cytosol)
   Genes: HMPREF0017_RS10315 or HMPREF0017_RS12735 or WP_004281536.1

16. L-Erythro-4-Hydroxyglutamate:2-Oxoglutarate Aminotransferase, EC 2.6.1.1
   2-Oxoglutarate + erythro-4-hydroxy-L-glutamate(1-) → 4-hydroxy-2-oxoglutarate(2-) + L-glutamate  (cytosol)
   Genes: HMPREF0017_RS02990 or HMPREF0017_RS08505 or HMPREF0017_RS03425 or WP_004279052.1

17. gamma-glutamyl-gamma aminobutyric acid dehydrogenase, EC 1.2.1.-
   gamma-glutamyl-gamma-butyraldehyde + H2O + NADP+ ⇌ gamma-glutamyl-gamma aminobutyric acid + 2 H+ + NADPH  (cytosol)
   Genes: WP_004278483.1 or HMPREF0017_RS00925

18. Gamma-glutamyl-gamma aminobutyric acid dehydrogenase, NAD, EC 1.2.1.-
   gamma-glutamyl-gamma-butyraldehyde + H2O + NAD+ ⇌ gamma-glutamyl-gamma aminobutyric acid + 2 H+ + NADH  (cytosol)
   Genes: WP_004278483.1 or HMPREF0017_RS00925

19. S-Adenosyl-L-methionine:[myelin-basic-protein]-arginine N-omega methyltransferase
   S-Adenosyl-L-methionine + [Myeline basic protein] L-arginine ⇌ S-Adenosyl-L-homocysteine + H+ + [Myeline basic protein] N(omega)-methyl-L-arginine  (cytosol)
   Genes: WP_004279396.1

20. methylthioadenosine nucleosidase, EC 3.2.2.16
   5-Methylthioadenosine + H2O → 5-Methylthio-D-ribose + Adenine  (cytosol)
   Genes: HMPREF0017_RS11545 and HMPREF0017_RS11545

21. L-ProlineNADP+ 5-oxidoreductase, EC 1.5.1.2
   NADP+ + L-proline ⇌ 1-Pyrroline-5-carboxylate + 2 H+ + NADPH  (cytosol)
   Genes: WP_004278260.1 or HMPREF0017_RS00065

22. L-ProlineNAD+ 5-Oxidoreductase, EC 1.5.1.2, 1.5.99.8
   NAD+ + L-proline → 1-Pyrroline-5-carboxylate + 2 H+ + NADH  (cytosol)
   Genes: HMPREF0017_RS00065 or WP_004278260.1

23. Proline Dehydrogenase, EC 1.5.-.-, 1.5.99.8
   FAD + L-proline → 1-Pyrroline-5-carboxylate + FADH2 + H+  (cytosol)
   Genes: HMPREF0017_RS06665

24. Proline dehydrogenase (trans-4-Hydroxy-L-proline), EC 1.5.99.8
   trans-4-hydroxy-L-proline + FAD ⇌ L-1-Pyrroline-3-hydroxy-5-carboxylate + FADH2 + H+  (cytosol)
   Genes: HMPREF0017_RS06665

25. Spermidine:putrescine 4-aminobutyltransferase
   Putrescine + Spermidine ⇌ trimethylenediaminium + Homospermidine  (cytosol)
   Genes: WP_004281121.1

26. 4-Guanidinobutanoate amidinohydrolase
   4-Guanidinobutanoate + H2O ⇌ 4-Aminobutanoate + Urea  (cytosol)
   Genes: WP_004280245.1

27. L-Arginine:glycine amidinotransferase
   4-Aminobutanoate + L-arginine ⇌ 4-Guanidinobutanoate + Ornithine  (cytosol)
   Genes: HMPREF0017_RS02495 or WP_004278828.1

28. ornithine transaminase, EC 2.6.1.13
   2-Oxoglutarate + Ornithine → L-Glutamate 5-semialdehyde + L-glutamate  (cytosol)
   Genes: WP_004278945.1

29. Urea:carbon-dioxide ligase (ADP-forming), irreversible
   ATP + Bicarbonate + Urea → ADP + Allophanate + H+ + phosphate  (cytosol)
   Genes: HMPREF0017_RS05500 or WP_004279501.1 or WP_004280388.1 or WP_004280387.1 or HMPREF0017_RS08460 or WP_004280386.1

30. allophanate hydrolase, EC 3.5.1.54
   Allophanate + H2O + 3 H+ → 2 CO2 + 2 Ammonium  (cytosol)
   Genes: WP_004280377.1 or HMPREF0017_RS08440

Genes: WP_004279206.1, HMPREF0017_RS10855, WP_004280245.1, WP_004279649.1, 575588.3.2592_19_1.peg, HMPREF0017_RS07145, WP_004279970.1, 575588.3.1247_7.peg, WP_004280377.1, HMPREF0017_RS08440, HMPREF0017_RS02495, WP_004278828.1, HMPREF0017_RS01695, HMPREF0017_RS13505, HMPREF0017_RS10315, HMPREF0017_RS12735, WP_004281536.1, HMPREF0017_RS02990, HMPREF0017_RS08505, HMPREF0017_RS03425, WP_004279052.1, 575588.3.292.peg, WP_004278483.1, HMPREF0017_RS00925, 575588.3.1228.peg, WP_004279396.1, HMPREF0017_RS11545, WP_004278945.1, WP_004278260.1, HMPREF0017_RS00065, HMPREF0017_RS06665, WP_004281121.1, HMPREF0017_RS05500, WP_004279501.1, WP_004280388.1, WP_004280387.1, HMPREF0017_RS08460, WP_004280386.1

Subsystem: Arginine and proline metabolism